# Cytoskeleton organisation > microfilament network > myosin microfilament-based motor protein activities

Organism: Helianthus annuus
Source: MapMan bin assignment (PLAZA 5.0)

Cytoskeleton organisation > microfilament network > myosin microfilament-based motor protein activities > class XI myosin (12):
HanXRQChr09g0237941 HanXRQChr04g0113721 HanXRQChr07g0185821 HanXRQChr11g0342761 HanXRQChr09g0261841 HanXRQChr04g0117591 HanXRQChr11g0321791 HanXRQChr01g0014311 HanXRQChr08g0217201 HanXRQChr01g0014821 HanXRQChr07g0204511 HanXRQChr14g0434251

Cytoskeleton organisation > microfilament network > myosin microfilament-based motor protein activities > class VIII myosin (6):
- HanXRQChr05g0151611
- HanXRQChr08g0234651
- HanXRQChr08g0234661
- HanXRQChr12g0366221
- HanXRQChr13g0407311
- HanXRQChr16g0526111

Cytoskeleton organisation > microfilament network > myosin microfilament-based motor protein activities > myosin receptor (MyoB) (15):
HanXRQChr01g0005281, HanXRQChr01g0030581, HanXRQChr02g0045341, HanXRQChr03g0068611, HanXRQChr04g0115471, HanXRQChr04g0118831, HanXRQChr05g0155211, HanXRQChr06g0168281, HanXRQChr08g0212561, HanXRQChr09g0271441, HanXRQChr12g0363611, HanXRQChr14g0444721, HanXRQChr15g0468051, HanXRQChr16g0529831, HanXRQChr17g0567391

Cytoskeleton organisation > microfilament network > myosin microfilament-based motor protein activities > myosin adaptor protein (MadA) (9):
HanXRQChr01g0000371, HanXRQChr08g0231171, HanXRQChr10g0282651, HanXRQChr10g0286191, HanXRQChr10g0292881, HanXRQChr11g0323341, HanXRQChr11g0323351, HanXRQChr11g0345041, HanXRQChr15g0464541

Cytoskeleton organisation > microfilament network > myosin microfilament-based motor protein activities > myosin adaptor protein (MadB) (7):
HanXRQChr01g0006551, HanXRQChr09g0241851, HanXRQChr16g0511381, HanXRQChr05g0143451, HanXRQChr05g0133291, HanXRQChr03g0089651, HanXRQChr13g0403221

Identifier: 20.2.4
Parent bin: Cytoskeleton organisation > microfilament network
Child terms with annotated genes: Cytoskeleton organisation > microfilament network > myosin microfilament-based motor protein activities > class XI myosin (12); Cytoskeleton organisation > microfilament network > myosin microfilament-based motor protein activities > class VIII myosin (6); Cytoskeleton organisation > microfilament network > myosin microfilament-based motor protein activities > myosin receptor (MyoB) (15); Cytoskeleton organisation > microfilament network > myosin microfilament-based motor protein activities > myosin adaptor protein (MadA) (9); Cytoskeleton organisation > microfilament network > myosin microfilament-based motor protein activities > myosin adaptor protein (MadB) (7)
